A KEGG organism pathway
Organism: Helicoverpa zea (corn earworm) (Eukaryotes > Animals > Insects > Lepidoptera)
Projected from a reference pathway through KEGG orthologs, so not all of it need apply to this organism.

Reaction sequence 1:
1) GTP => Formamidopyrimidine nucleoside triphosphate. GTP + H2O <=> Formamidopyrimidine nucleoside triphosphate (R00428, EC 3.5.4.16). Catalysed by GTP cyclohydrolase IA: Pu (124643064).
2) Formamidopyrimidine nucleoside triphosphate => 2,5-Diaminopyrimidine nucleoside triphosphate. Formamidopyrimidine nucleoside triphosphate + H2O <=> 2,5-Diaminopyrimidine nucleoside triphosphate + Formate (R05046, EC 3.5.4.16). Catalysed by GTP cyclohydrolase IA: Pu.
3) 2,5-Diaminopyrimidine nucleoside triphosphate <=> 2,5-Diamino-6-(5'-triphosphoryl-3',4'-trihydroxy-2'-oxopentyl)-amino-4-oxopyrimidine (R05048, EC 3.5.4.16). Catalysed by GTP cyclohydrolase IA: Pu.
4) 2,5-Diamino-6-(5'-triphosphoryl-3',4'-trihydroxy-2'-oxopentyl)-amino-4-oxopyrimidine => 7,8-Dihydroneopterin 3'-triphosphate. 7,8-Dihydroneopterin 3'-triphosphate + H2O <=> 2,5-Diamino-6-(5'-triphosphoryl-3',4'-trihydroxy-2'-oxopentyl)-amino-4-oxopyrimidine (R04639, EC 3.5.4.16). Catalysed by GTP cyclohydrolase IA: Pu.
5) 7,8-Dihydroneopterin 3'-triphosphate => 6-Pyruvoyltetrahydropterin. 7,8-Dihydroneopterin 3'-triphosphate <=> 6-Pyruvoyltetrahydropterin + Triphosphate (R04286, EC 4.2.3.12). Catalysed by 6-pyruvoyltetrahydropterin/6-carboxytetrahydropterin synthase: purple (124638695).
6) 6-Pyruvoyltetrahydropterin => Tetrahydrobiopterin. Tetrahydrobiopterin + 2 NADP+ <=> 6-Pyruvoyltetrahydropterin + 2 NADPH + 2 H+ (R08208, EC 1.1.1.153). Catalysed by sepiapterin reductase: Sptr (124639210).

Reaction sequence 2 (genes listed for only part of it):
1) GTP => Formamidopyrimidine nucleoside triphosphate. Reaction R00428 (Pu), as in step 1 of reaction sequence 1.
2) Formamidopyrimidine nucleoside triphosphate => 2,5-Diaminopyrimidine nucleoside triphosphate. Reaction R05046 (Pu), as in step 2 of reaction sequence 1.
3) 2,5-Diaminopyrimidine nucleoside triphosphate => 2,5-Diamino-6-(5'-triphosphoryl-3',4'-trihydroxy-2'-oxopentyl)-amino-4-oxopyrimidine. Reaction R05048 (Pu), as in step 3 of reaction sequence 1.
4) 2,5-Diamino-6-(5'-triphosphoryl-3',4'-trihydroxy-2'-oxopentyl)-amino-4-oxopyrimidine => 7,8-Dihydroneopterin 3'-triphosphate. Reaction R04639 (Pu), as in step 4 of reaction sequence 1.
5) 7,8-Dihydroneopterin 3'-triphosphate => Dihydroneopterin phosphate. Reaction R04638. No gene is listed for this step.
6) Dihydroneopterin phosphate => 7,8-Dihydroneopterin. Reaction R04621. No gene is listed for this step.
- Alternative to steps 5-6: 7,8-Dihydroneopterin 3'-triphosphate => 7,8-Dihydroneopterin. 7,8-Dihydroneopterin 3'-triphosphate + 3 H2O <=> 7,8-Dihydroneopterin + 3 Orthophosphate (R04620, EC 3.1.3.1). Catalysed by alkaline phosphatase: 124633860, 124636198, 124637630, 124639028, 124639029, 124639030, 124645551.
7) 7,8-Dihydroneopterin => 6-(Hydroxymethyl)-7,8-dihydropterin. Reaction R03504. No gene is listed for this step.
8) 6-(Hydroxymethyl)-7,8-dihydropterin => 6-Hydroxymethyl-7,8-dihydropterin diphosphate. Reaction R03503. No gene is listed for this step.
9) From the product of step 7: 6-(Hydroxymethyl)-7,8-dihydropterin => Dihydropteroate. Reaction R03066. No gene is listed for this step.
10) From the product of step 8: 6-Hydroxymethyl-7,8-dihydropterin diphosphate => Dihydropteroate. Reaction R03067. No gene is listed for this step.
11) Dihydropteroate => Dihydrofolate. ATP + Dihydropteroate + L-Glutamate <=> ADP + Orthophosphate + Dihydrofolate (R02237, EC 6.3.2.17). Catalysed by folylpolyglutamate synthase: 124639415.
12) Dihydrofolate <=> Tetrahydrofolate. Tetrahydrofolate + NAD+ <=> Dihydrofolate + NADH + H+ (R00936, EC 1.5.1.3). Catalysed by dihydrofolate reductase: Dhfr (124643341). Alternatively: Tetrahydrofolate + NADP+ <=> Dihydrofolate + NADPH + H+ (R00939, EC 1.5.1.3). Catalysed by dihydrofolate reductase: Dhfr.

Further reactions:
- 7,8-Dihydroneopterin 3'-triphosphate => 6-Carboxy-5,6,7,8-tetrahydropterin. 7,8-Dihydroneopterin 3'-triphosphate + H2O <=> 6-Carboxy-5,6,7,8-tetrahydropterin + Acetaldehyde + Triphosphate (R09959, EC 4.1.2.50). Catalysed by 6-pyruvoyltetrahydropterin/6-carboxytetrahydropterin synthase: purple.
- GTP => (8S)-3',8-Cyclo-7,8-dihydroguanosine 5'-triphosphate. GTP + S-Adenosyl-L-methionine + Reduced acceptor <=> (8S)-3',8-Cyclo-7,8-dihydroguanosine 5'-triphosphate + 5'-Deoxyadenosine + L-Methionine + Acceptor (R09394, EC 4.1.99.22). Catalysed by GTP 3',8-cyclase: Mocs1 (124634064).
- Precursor Z => Molybdopterin. Precursor Z + 2 Thiocarboxy-[sulfur-carrier protein] <=> Molybdopterin + 2 Sulfur-carrier protein (R09395, EC 2.8.1.12). Catalysed by molybdopterin synthase catalytic subunit: Mocs2B (124639974).
- Dihydrofolate <=> Folate. Dihydrofolate + NAD+ <=> Folate + NADH + H+ (R02235, EC 1.5.1.3). Catalysed by dihydrofolate reductase: Dhfr.
- Folate => Tetrahydrofolate. Tetrahydrofolate + 2 NAD+ <=> Folate + 2 NADH + 2 H+ (R00937, EC 1.5.1.3). Catalysed by dihydrofolate reductase: Dhfr.
- Tetrahydrofolate <=> THF-L-glutamate. ATP + Tetrahydrofolate + L-Glutamate <=> ADP + Orthophosphate + THF-L-glutamate (R00942, EC 6.3.2.17). Catalysed by folylpolyglutamate synthase: 124639415.
- Folate => Tetrahydrofolate. Tetrahydrofolate + 2 NADP+ <=> Folate + 2 NADPH + 2 H+ (R00940, EC 1.5.1.3). Catalysed by dihydrofolate reductase: Dhfr.
- Dihydrofolate <=> Folate. Dihydrofolate + NADP+ <=> Folate + NADPH + H+ (R02236, EC 1.5.1.3). Catalysed by dihydrofolate reductase: Dhfr.
- 6-Pyruvoyltetrahydropterin => 6-Lactoyl-5,6,7,8-tetrahydropterin. 6-Lactoyl-5,6,7,8-tetrahydropterin + NADP+ <=> 6-Pyruvoyltetrahydropterin + NADPH + H+ (R04285, EC 1.1.1.184, 1.1.1.21). Catalysed by aldehyde reductase: 124633195, 124644060, 124644088; carbonyl reductase 1: 124631494, 124641344, 124642578, 124643295, 124646255, 124646320, 124646346.
- 6-Lactoyl-5,6,7,8-tetrahydropterin => Tetrahydrobiopterin. Tetrahydrobiopterin + NADP+ <=> 6-Lactoyl-5,6,7,8-tetrahydropterin + NADPH + H+ (R01813, EC 1.1.1.153). Catalysed by sepiapterin reductase: Sptr.
- Tetrahydrobiopterin => 4a-Hydroxytetrahydrobiopterin. L-Phenylalanine + Tetrahydrobiopterin + Oxygen <=> L-Tyrosine + 4a-Hydroxytetrahydrobiopterin (R07211, EC 1.14.16.1). Catalysed by phenylalanine-4-hydroxylase: 124644975.
- 4a-Hydroxytetrahydrobiopterin => Dihydrobiopterin. 4a-Hydroxytetrahydrobiopterin <=> Dihydrobiopterin + H2O (R04734, EC 4.2.1.96). Catalysed by 4a-hydroxytetrahydrobiopterin dehydratase: Pcd (124640137).
- Dihydrobiopterin <=> Tetrahydrobiopterin. Dihydrobiopterin + NADH + H+ <=> Tetrahydrobiopterin + NAD+ (R01793, EC 1.5.1.34). Catalysed by dihydropteridine reductase: 124638382, 124638506, 124645134.
- Tetrahydrobiopterin => 4a-Hydroxytetrahydrobiopterin. L-Tyrosine + Tetrahydrobiopterin + Oxygen <=> 3,4-Dihydroxy-L-phenylalanine + 4a-Hydroxytetrahydrobiopterin (R07212, EC 1.14.16.2). Catalysed by tyrosine 3-monooxygenase: ple (124645257).
- Tetrahydrobiopterin => 4a-Hydroxytetrahydrobiopterin. L-Tryptophan + Tetrahydrobiopterin + Oxygen <=> 5-Hydroxy-L-tryptophan + 4a-Hydroxytetrahydrobiopterin (R07213, EC 1.14.16.4). Catalysed by tryptophan 5-monooxygenase: Trhn (124645008).
- Dihydrobiopterin <=> Tetrahydrobiopterin. Dihydrobiopterin + NADPH + H+ <=> Tetrahydrobiopterin + NADP+ (R01794, EC 1.5.1.34). Catalysed by dihydropteridine reductase: 124638382, 124638506, 124645134.
- 7,8-Dihydrobiopterin => Tetrahydrobiopterin. Tetrahydrobiopterin + NADP+ <=> 7,8-Dihydrobiopterin + NADPH + H+ (R11765, EC 1.5.1.3). Catalysed by dihydrofolate reductase: Dhfr.
- Sepiapterin => 7,8-Dihydrobiopterin. 7,8-Dihydrobiopterin + NADP+ <=> Sepiapterin + NADPH + H+ (R02975, EC 1.1.1.153, 1.1.1.184). Catalysed by sepiapterin reductase: Sptr; carbonyl reductase 1: 124631494, 124641344, 124642578, 124643295, 124646255, 124646320, 124646346.
- 6-Pyruvoyltetrahydropterin => 6-(1'-Hydroxy-2'-oxopropyl)-tetrahydropterin. 6-(1'-Hydroxy-2'-oxopropyl)-tetrahydropterin + NADP+ <=> 6-Pyruvoyltetrahydropterin + NADPH + H+ (R11763, EC 1.1.1.153). Catalysed by sepiapterin reductase: Sptr.
- 6-(1'-Hydroxy-2'-oxopropyl)-tetrahydropterin => Tetrahydrobiopterin. Tetrahydrobiopterin + NADP+ <=> 6-(1'-Hydroxy-2'-oxopropyl)-tetrahydropterin + NADPH + H+ (R11764, EC 1.1.1.21). Catalysed by aldehyde reductase: 124633195, 124644060, 124644088.
- Molybdoenzyme molybdenum cofactor => Thio-molybdenum cofactor. Molybdoenzyme molybdenum cofactor + L-Cysteine + Reduced acceptor + H+ <=> Thio-molybdenum cofactor + L-Alanine + H2O + Acceptor (R11583, EC 2.8.1.9). Catalysed by molybdenum cofactor sulfurtransferase: mal (124631966).
- THF-polyglutamate <=> THF-polyglutamate. ATP + THF-polyglutamate(n) + L-Glutamate <=> ADP + Orthophosphate + THF-polyglutamate(n+1) (R04241, EC 6.3.2.17). Catalysed by folylpolyglutamate synthase: 124639415.
- THF-polyglutamate => Tetrahydrofolate. THF-polyglutamate + (n-1) H2O <=> Tetrahydrofolate + (n-1) L-Glutamate (R04242, EC 3.4.19.9). Catalysed by gamma-glutamyl hydrolase: 124635046.

Name of this pathway: Folate biosynthesis - Helicoverpa zea (corn earworm)
KEGG pathway hze00790
Class: Metabolism > Metabolism of cofactors and vitamins

Modules complete in this genome:
- Tetrahydrobiopterin biosynthesis, GTP => BH4 (M00842)
